CDP-diacylglycerol biosynthesis in Gonium pectorale

Class: Phospholipid metabolism. Proteins placed by automatic annotation (unreviewed entries).

Sub-pathway: CDP-diacylglycerol from sn-glycerol 3-phosphate
Step 1 of 3: glycerol-3-phosphate 1-O-acyltransferase (EC 2.3.1.15). Genes: GPECTOR_136g640 (A0A150FYA1)
  sn-glycerol 3-phosphate + an acyl-CoA = a 1-acyl-sn-glycero-3-phosphate + CoA [RHEA:15325]
Step 3 of 3: phosphatidate cytidylyltransferase (EC 2.7.7.41). Genes: GPECTOR_19g355 (A0A150GJG6), GPECTOR_1g907 (A0A150H4M9)
  a 1,2-diacyl-sn-glycero-3-phosphate + CTP + H(+) = a CDP-1,2-diacyl-sn-glycerol + diphosphate [RHEA:16229]

Not placed at a step:
Other members. Genes: GPECTOR_167g171 (A0A150FZ09)
